L-proline degradation into L-glutamate in Streptomyces scabiei 87.22

Class: Amino-acid degradation. Proteins placed by automatic annotation (unreviewed entries).

Sub-pathway: L-glutamate from L-proline
Step 1 of 2: proline dehydrogenase (EC 1.5.5.2). Genes: SCAB_27001 (C9Z594)
  L-proline + a quinone = (S)-1-pyrroline-5-carboxylate + a quinol + H(+) [RHEA:23784]
Step 2 of 2: L-glutamate gamma-semialdehyde dehydrogenase (EC 1.2.1.88). Genes: SCAB_26991 (C9Z593)
  L-glutamate 5-semialdehyde + NAD(+) + H2O = L-glutamate + NADH + 2 H(+) [RHEA:30235]
